Organism: Physcomitrium patens
Source: MapMan bin assignment (MapMan store resource 542)

Genes assigned to this bin (16):
pp3c21_19830v3.1, pp3c21_19850v3.1, pp3c24_13630v3.1, pp3c20_6340v3.1, pp3c22_17210v3.1, pp3c19_9850v3.1, pp3c9_13020v3.1, pp3c18_3220v3.1, pp3c17_2340v3.1, pp3c15_3820v3.1, pp3c9_4390v3.1, pp3c23_15410v3.1, pp3c19_10440v3.1, pp3c15_8150v3.1, pp3c17_2260v3.1, pp3c24_14260v3.1

MapMan bin: Protein homeostasis > protein quality control > cytosolic  Hsp70 chaperone system > co-chaperone (Hsp40)
Identifier: 19.1.5.2
Parent bin: Protein homeostasis > protein quality control > cytosolic  Hsp70 chaperone system
